Organism: Dermacoccus nishinomiyaensis. Proteins placed by automatic annotation (unreviewed entries).

Member. Genes: HX89_06770 (A0A075JHC5)
  a CDP-1,2-diacyl-sn-glycerol + 1D-myo-inositol 3-phosphate = a 1,2-diacyl-sn-glycero-3-phospho-(1D-myo-inositol-3-phosphate) + CMP + H(+) [RHEA:60504]
  1,2-di-(9Z-octadecenoyl)-sn-glycero-3-cytidine-5'-diphosphate + 1D-myo-inositol 3-phosphate = 1,2-di-(9Z-octadecenoyl)-sn-glycero-3-phospho-(1D-myo-inositol-3-phosphate) + CMP + H(+) [RHEA:61216]

Pathway: phosphatidylinositol phosphate biosynthesis (phospholipid metabolism) in Dermacoccus nishinomiyaensis.
